One subsystem of EMBL GEMs Aneurinibacillus thermoaerophilus L 420 91, a genome-scale metabolic model of Aneurinibacillus thermoaerophilus L 420 91: 119 reactions and 50 genes.
The model file names no subsystems; reactions are grouped by the subsystem or pathway that their identifiers have in BiGG, VMH, KEGG or MetaCyc, so a group may be only a fragment of its pathway.

1. 3-oxoacyl-[acyl-carrier-protein] reductase (n-C4:0), EC 1.1.1.100
   Acetoacetyl-ACP + H+ + Nicotinamide adenine dinucleotide phosphate - reduced <-> (3R)-3-Hydroxyacyl-[acyl-carrier protein] + Nicotinamide adenine dinucleotide phosphate  (cytosol)
   Genes: phbB [WP_057899522_1] or K3F53_RS09155 [WP_062731153_1] or WP_091260530.1

2. 3-hydroxyacyl-[acyl-carrier-protein] dehydratase (n-C4:0), EC 4.2.1.58
   (3R)-3-Hydroxyacyl-[acyl-carrier protein] -> But-2-enoyl-[acyl-carrier protein] + H2O  (cytosol)

3. Enoyl-[acyl-carrier-protein] reductase (NADH) (n-C4:0), EC 2.3.1.-
   But-2-enoyl-[acyl-carrier protein] + H+ + Nicotinamide adenine dinucleotide - reduced -> Butyryl-ACP (n-C4:0ACP) + Nicotinamide adenine dinucleotide  (cytosol)
   Genes: WP_057898278.1

4. 3-oxoacyl-[acyl-carrier-protein] synthase (n-C6:0), EC 2.3.1.86
   Butyryl-ACP (n-C4:0ACP) + H+ + Malonyl-[acyl-carrier protein] -> 3-Oxohexanoyl-[acyl-carrier protein] + Acyl carrier protein + CO2  (cytosol)
   Genes: WP_057897971.1 or fabF [WP_057898373_1] or WP_091259663.1

5. 3-oxoacyl-[acyl-carrier-protein] reductase (n-C6:0), EC 2.3.1.86
   3-Oxohexanoyl-[acyl-carrier protein] + H+ + Nicotinamide adenine dinucleotide phosphate - reduced <-> (R)-3-Hydroxyhexanoyl-[acyl-carrier protein] + Nicotinamide adenine dinucleotide phosphate  (cytosol)
   Genes: phbB [WP_057899522_1] or K3F53_RS09155 [WP_062731153_1] or WP_091260530.1

6. 3-hydroxyacyl-[acyl-carrier-protein] dehydratase (n-C6:0), EC 4.2.1.59
   (R)-3-Hydroxyhexanoyl-[acyl-carrier protein] -> H2O + Trans-Hex-2-enoyl-[acyl-carrier protein]  (cytosol)

7. Enoyl-[acyl-carrier-protein] reductase (NADH) (n-C6:0), EC 2.3.1.-
   H+ + Nicotinamide adenine dinucleotide - reduced + Trans-Hex-2-enoyl-[acyl-carrier protein] -> Hexanoyl-ACP (n-C6:0ACP) + Nicotinamide adenine dinucleotide  (cytosol)
   Genes: WP_057898278.1

8. 3-oxoacyl-[acyl-carrier-protein] synthase (n-C8:0), EC 2.3.1.86
   H+ + Hexanoyl-ACP (n-C6:0ACP) + Malonyl-[acyl-carrier protein] -> 3-Oxooctanoyl-[acyl-carrier protein] + Acyl carrier protein + CO2  (cytosol)
   Genes: WP_057897971.1 or fabF [WP_057898373_1] or WP_091259663.1

9. 3-oxoacyl-[acyl-carrier-protein] reductase (n-C8:0), EC 2.3.1.86
   3-Oxooctanoyl-[acyl-carrier protein] + H+ + Nicotinamide adenine dinucleotide phosphate - reduced <-> (R)-3-Hydroxyoctanoyl-[acyl-carrier protein] + Nicotinamide adenine dinucleotide phosphate  (cytosol)
   Genes: phbB [WP_057899522_1] or K3F53_RS09155 [WP_062731153_1] or WP_091260530.1

10. 3-hydroxyacyl-[acyl-carrier-protein] dehydratase (n-C8:0), EC 4.2.1.59
   (R)-3-Hydroxyoctanoyl-[acyl-carrier protein] -> H2O + Trans-Oct-2-enoyl-[acyl-carrier protein]  (cytosol)

11. Enoyl-[acyl-carrier-protein] reductase (NADH) (n-C8:0), EC 2.3.1.-
   H+ + Nicotinamide adenine dinucleotide - reduced + Trans-Oct-2-enoyl-[acyl-carrier protein] -> Nicotinamide adenine dinucleotide + Octanoyl-ACP (n-C8:0ACP)  (cytosol)
   Genes: WP_057898278.1

12. 3-oxoacyl-[acyl-carrier-protein] synthase (n-C10:0), EC 2.3.1.86
   H+ + Malonyl-[acyl-carrier protein] + Octanoyl-ACP (n-C8:0ACP) -> 3-Oxodecanoyl-[acyl-carrier protein] + Acyl carrier protein + CO2  (cytosol)
   Genes: WP_057897971.1 or fabF [WP_057898373_1] or WP_091259663.1

13. 3-oxoacyl-[acyl-carrier-protein] reductase (n-C10:0), EC 2.3.1.86
   3-Oxodecanoyl-[acyl-carrier protein] + H+ + Nicotinamide adenine dinucleotide phosphate - reduced <-> (R)-3-Hydroxydecanoyl-[acyl-carrier protein] + Nicotinamide adenine dinucleotide phosphate  (cytosol)
   Genes: phbB [WP_057899522_1] or K3F53_RS09155 [WP_062731153_1] or WP_091260530.1

14. 3-hydroxyacyl-[acyl-carrier-protein] dehydratase (n-C10:0), EC 4.2.1.59
   (R)-3-Hydroxydecanoyl-[acyl-carrier protein] -> H2O + Trans-Dec-2-enoyl-[acyl-carrier protein]  (cytosol)

15. Enoyl-[acyl-carrier-protein] reductase (NADH) (n-C10:0), EC 2.3.1.-
   H+ + Nicotinamide adenine dinucleotide - reduced + Trans-Dec-2-enoyl-[acyl-carrier protein] -> Decanoyl-ACP (n-C10:0ACP) + Nicotinamide adenine dinucleotide  (cytosol)
   Genes: WP_057898278.1

16. 3-oxoacyl-[acyl-carrier-protein] synthase (n-C12:0), EC 2.3.1.86
   Decanoyl-ACP (n-C10:0ACP) + H+ + Malonyl-[acyl-carrier protein] -> 3-Oxododecanoyl-[acyl-carrier protein] + Acyl carrier protein + CO2  (cytosol)
   Genes: WP_057897971.1 or fabF [WP_057898373_1] or WP_091259663.1

17. 3-oxoacyl-[acyl-carrier-protein] reductase (n-C12:0), EC 2.3.1.86
   3-Oxododecanoyl-[acyl-carrier protein] + H+ + Nicotinamide adenine dinucleotide phosphate - reduced <-> (R)-3-Hydroxydodecanoyl-[acyl-carrier protein] + Nicotinamide adenine dinucleotide phosphate  (cytosol)
   Genes: phbB [WP_057899522_1] or K3F53_RS09155 [WP_062731153_1] or WP_091260530.1

18. 3-hydroxyacyl-[acyl-carrier-protein] dehydratase (n-C12:0), EC 4.2.1.59
   (R)-3-Hydroxydodecanoyl-[acyl-carrier protein] -> H2O + Trans-Dodec-2-enoyl-[acyl-carrier protein]  (cytosol)

19. Enoyl-[acyl-carrier-protein] reductase (NADH) (n-C12:0), EC 2.3.1.-
   H+ + Nicotinamide adenine dinucleotide - reduced + Trans-Dodec-2-enoyl-[acyl-carrier protein] -> Dodecanoyl-ACP (n-C12:0ACP) + Nicotinamide adenine dinucleotide  (cytosol)
   Genes: WP_057898278.1

20. 3-oxoacyl-[acyl-carrier-protein] synthase (n-C14:0), EC 2.3.1.86
   Dodecanoyl-ACP (n-C12:0ACP) + H+ + Malonyl-[acyl-carrier protein] -> 3-Oxotetradecanoyl-[acyl-carrier protein] + Acyl carrier protein + CO2  (cytosol)
   Genes: WP_057897971.1 or fabF [WP_057898373_1] or WP_091259663.1

21. 3-oxoacyl-[acyl-carrier-protein] reductase (n-C14:0), EC 2.3.1.86
   3-Oxotetradecanoyl-[acyl-carrier protein] + H+ + Nicotinamide adenine dinucleotide phosphate - reduced <-> (R)-3-Hydroxytetradecanoyl-[acyl-carrier protein] + Nicotinamide adenine dinucleotide phosphate  (cytosol)
   Genes: phbB [WP_057899522_1] or K3F53_RS09155 [WP_062731153_1] or WP_091260530.1

22. 3-hydroxyacyl-[acyl-carrier-protein] dehydratase (n-C14:0), EC 4.2.1.59
   (R)-3-Hydroxytetradecanoyl-[acyl-carrier protein] -> H2O + Trans-Tetradec-2-enoyl-[acyl-carrier protein]  (cytosol)

23. Enoyl-[acyl-carrier-protein] reductase (NADH) (n-C14:0), EC 2.3.1.-
   H+ + Nicotinamide adenine dinucleotide - reduced + Trans-Tetradec-2-enoyl-[acyl-carrier protein] -> Myristoyl-ACP (n-C14:0ACP) + Nicotinamide adenine dinucleotide  (cytosol)
   Genes: WP_057898278.1

24. 3-oxoacyl-[acyl-carrier-protein] synthase (n-C16:0), EC 2.3.1.86
   H+ + Malonyl-[acyl-carrier protein] + Myristoyl-ACP (n-C14:0ACP) -> 3-Oxohexadecanoyl-[acyl-carrier protein] + Acyl carrier protein + CO2  (cytosol)
   Genes: WP_057897971.1 or fabF [WP_057898373_1] or WP_091259663.1

25. 3-oxoacyl-[acyl-carrier-protein] reductase (n-C16:0), EC 2.3.1.86
   3-Oxohexadecanoyl-[acyl-carrier protein] + H+ + Nicotinamide adenine dinucleotide phosphate - reduced <-> R-3-hydroxypalmitoyl-[acyl-carrier protein] + Nicotinamide adenine dinucleotide phosphate  (cytosol)
   Genes: phbB [WP_057899522_1] or K3F53_RS09155 [WP_062731153_1] or WP_091260530.1

26. 3-hydroxyacyl-[acyl-carrier-protein] dehydratase (n-C16:0), EC 4.2.1.59
   R-3-hydroxypalmitoyl-[acyl-carrier protein] -> H2O + Trans-Hexadec-2-enoyl-[acyl-carrier protein]  (cytosol)

27. Enoyl-[acyl-carrier-protein] reductase (NADH) (n-C16:0), EC 1.3.1.9
   H+ + Nicotinamide adenine dinucleotide - reduced + Trans-Hexadec-2-enoyl-[acyl-carrier protein] -> Nicotinamide adenine dinucleotide + Palmitoyl-ACP (n-C16:0ACP)  (cytosol)
   Genes: WP_057898278.1

28. 3-oxoacyl-[acyl-carrier-protein] synthase (n-C18:0), EC 2.3.1.41
   H+ + Malonyl-[acyl-carrier protein] + Palmitoyl-ACP (n-C16:0ACP) -> 3-Oxooctadecanoyl-[acyl-carrier protein] + Acyl carrier protein + CO2  (cytosol)
   Genes: WP_057897971.1 or fabF [WP_057898373_1] or WP_091259663.1

29. 3-oxoacyl-[acyl-carrier-protein] reductase (n-C18:0), EC 1.1.1.100
   3-Oxooctadecanoyl-[acyl-carrier protein] + H+ + Nicotinamide adenine dinucleotide phosphate - reduced <-> (R)-3-Hydroxyoctadecanoyl-[acyl-carrier protein] + Nicotinamide adenine dinucleotide phosphate  (cytosol)
   Genes: phbB [WP_057899522_1] or K3F53_RS09155 [WP_062731153_1] or WP_091260530.1

30. 3-hydroxyacyl-[acyl-carrier-protein] dehydratase (n-C18:0), EC 4.2.1.61
   (R)-3-Hydroxyoctadecanoyl-[acyl-carrier protein] -> H2O + Trans-octadec-2-enoyl-[acyl-carrier protein]  (cytosol)

31. Enoyl-[acyl-carrier-protein] reductase (NADH) (n-C18:0), EC 1.3.1.9
   H+ + Nicotinamide adenine dinucleotide - reduced + Trans-octadec-2-enoyl-[acyl-carrier protein] -> Nicotinamide adenine dinucleotide + Octadecanoyl-ACP (n-C18:0ACP)  (cytosol)
   Genes: WP_057898278.1

32. Acyl-[acyl-carrier-protein] synthetase (n-C14:0), EC 6.2.1.20
   Acyl carrier protein + ATP + Tetradecanoate (n-C14:0) -> AMP + Myristoyl-ACP (n-C14:0ACP) + Diphosphate  (cytosol)
   Genes: WP_091261516.1 or (K3F53_RS11795 [WP_057898372_1] and WP_091261516.1)

33. Acyl-[acyl-carrier-protein] synthetase  (n-C14:1), EC 6.2.1.20
   Acyl carrier protein + ATP + Tetradecenoate (n-C14:1) -> AMP + Diphosphate + Cis-tetradec-7-enoyl-[acyl-carrier protein] (n-C14:1)  (cytosol)
   Genes: WP_091261516.1 or (K3F53_RS11795 [WP_057898372_1] and WP_091261516.1)

34. 3-oxoacyl-[acyl-carrier-protein] synthase (n-C16:1), EC 2.3.1.41
   H+ + Malonyl-[acyl-carrier protein] + Cis-tetradec-7-enoyl-[acyl-carrier protein] (n-C14:1) -> 3-oxo-cis-palm-9-eoyl-[acyl-carrier protein] + Acyl carrier protein + CO2  (cytosol)
   Genes: WP_057897971.1 or fabF [WP_057898373_1] or WP_091259663.1

35. 3-oxoacyl-[acyl-carrier-protein] reductase (n-C16:1), EC 1.1.1.100
   3-oxo-cis-palm-9-eoyl-[acyl-carrier protein] + H+ + Nicotinamide adenine dinucleotide phosphate - reduced -> (R)-3-hydroxy-cis-palm-9-eoyl-[acyl-carrier protein] + Nicotinamide adenine dinucleotide phosphate  (cytosol)
   Genes: phbB [WP_057899522_1] or K3F53_RS09155 [WP_062731153_1] or WP_091260530.1

36. 3-hydroxyacyl-[acyl-carrier-protein] dehydratase (n-C16:1), EC 4.2.1.61
   (R)-3-hydroxy-cis-palm-9-eoyl-[acyl-carrier protein] -> H2O + Trans-3-cis-9-palmitoleoyl-[acyl-carrier protein]  (cytosol)

37. Enoyl-[acyl-carrier-protein] reductase (NADH) (n-C16:1), EC 1.3.1.9
   H+ + Nicotinamide adenine dinucleotide - reduced + Trans-3-cis-9-palmitoleoyl-[acyl-carrier protein] -> Cis-hexadec-9-enoyl-[acyl-carrier protein] (n-C16:1) + Nicotinamide adenine dinucleotide  (cytosol)
   Genes: WP_057898278.1

38. 3-oxoacyl-[acyl-carrier-protein] synthase (n-C18:1), EC 2.3.1.179
   H+ + Cis-hexadec-9-enoyl-[acyl-carrier protein] (n-C16:1) + Malonyl-[acyl-carrier protein] -> 3-oxo-cis-vacc-11-enoyl-[acyl-carrier protein] + Acyl carrier protein + CO2  (cytosol)
   Genes: WP_057897971.1 or fabF [WP_057898373_1] or WP_091259663.1

39. 3-oxoacyl-[acyl-carrier-protein] reductase (n-C18:1), EC 1.1.1.100
   3-oxo-cis-vacc-11-enoyl-[acyl-carrier protein] + H+ + Nicotinamide adenine dinucleotide phosphate - reduced -> (R)-3-hydroxy-cis-vacc-11-enoyl-[acyl-carrier protein] + Nicotinamide adenine dinucleotide phosphate  (cytosol)
   Genes: phbB [WP_057899522_1] or K3F53_RS09155 [WP_062731153_1] or WP_091260530.1

40. 3-hydroxyacyl-[acyl-carrier-protein] dehydratase (n-C18:1), EC 4.2.1.61
   (R)-3-hydroxy-cis-vacc-11-enoyl-[acyl-carrier protein] -> H2O + Trans-3-cis-11-vacceoyl-[acyl-carrier protein]  (cytosol)

41. Enoyl-[acyl-carrier-protein] reductase (NADH) (n-C18:1), EC 1.3.1.9
   H+ + Nicotinamide adenine dinucleotide - reduced + Trans-3-cis-11-vacceoyl-[acyl-carrier protein] -> Nicotinamide adenine dinucleotide + Cis-octadec-11-enoyl-[acyl-carrier protein] (n-C18:1)  (cytosol)
   Genes: WP_057898278.1

42. Acyl-[acyl-carrier-protein] synthetase  (n-C16:0), EC 6.2.1.20
   Acyl carrier protein + ATP + Hexadecanoate (n-C16:0) -> AMP + Palmitoyl-ACP (n-C16:0ACP) + Diphosphate  (cytosol)
   Genes: WP_091261516.1 or (K3F53_RS11795 [WP_057898372_1] and WP_091261516.1)

43. Acyl-[acyl-carrier-protein] synthetase  (n-C16:1)
   Acyl carrier protein + ATP + Hexadecenoate (n-C16:1) -> AMP + Cis-hexadec-9-enoyl-[acyl-carrier protein] (n-C16:1) + Diphosphate  (cytosol)
   Genes: WP_091261516.1 or (K3F53_RS11795 [WP_057898372_1] and WP_091261516.1)

44. Acyl-[acyl-carrier-protein] synthetase  (n-C18:1)
   Acyl carrier protein + ATP + Octadecenoate (n-C18:1) -> AMP + Cis-octadec-11-enoyl-[acyl-carrier protein] (n-C18:1) + Diphosphate  (cytosol)
   Genes: WP_091261516.1 or (K3F53_RS11795 [WP_057898372_1] and WP_091261516.1)

45. Acyl-[acyl-carrier-protein] synthetase  (n-C12:0), EC 6.2.1.
   Acyl carrier protein + ATP + Dodecanoate (n-C12:0) -> AMP + Dodecanoyl-ACP (n-C12:0ACP) + Diphosphate  (cytosol)
   Genes: K3F53_RS11795 [WP_057898372_1] and WP_091261516.1

46. Acyl-[acyl-carrier-protein] synthetase  (n-C10:0), EC 6.2.1.20
   Acyl carrier protein + ATP + Decanoate (n-C10:0) -> AMP + Decanoyl-ACP (n-C10:0ACP) + Diphosphate  (cytosol)
   Genes: K3F53_RS11795 [WP_057898372_1] and WP_091261516.1

47. Acyl-[acyl-carrier-protein] synthetase  (n-C8:0), EC 6.2.1.
   Acyl carrier protein + ATP + Octanoate (n-C8:0) -> AMP + Octanoyl-ACP (n-C8:0ACP) + Diphosphate  (cytosol)
   Genes: K3F53_RS11795 [WP_057898372_1] and WP_091261516.1

48. Trans-2-decenoyl-ACP isomerase
   Trans-Dec-2-enoyl-[acyl-carrier protein] <-> Cis-dec-3-enoyl-[acyl-carrier protein] (n-C10:1)  (cytosol)

49. 3-oxoacyl-[acyl-carrier-protein] synthase (n-C12:1), EC 2.3.1.41
   Cis-dec-3-enoyl-[acyl-carrier protein] (n-C10:1) + H+ + Malonyl-[acyl-carrier protein] -> 3-oxo-cis-dodec-5-enoyl-[acyl-carrier protein] + Acyl carrier protein + CO2  (cytosol)
   Genes: WP_057897971.1 or fabF [WP_057898373_1] or WP_091259663.1

50. 3-oxoacyl-[acyl-carrier-protein] reductase (n-C12:1), EC 1.1.1.100
   3-oxo-cis-dodec-5-enoyl-[acyl-carrier protein] + H+ + Nicotinamide adenine dinucleotide phosphate - reduced -> (R)-3-hydroxy-cis-dodec-5-enoyl-[acyl-carrier protein] + Nicotinamide adenine dinucleotide phosphate  (cytosol)
   Genes: phbB [WP_057899522_1] or K3F53_RS09155 [WP_062731153_1] or WP_091260530.1

51. 3-hydroxyacyl-[acyl-carrier-protein] dehydratase (n-C12:1), EC 4.2.1.61
   (R)-3-hydroxy-cis-dodec-5-enoyl-[acyl-carrier protein] -> H2O + Trans-3-cis-5-dodecenoyl-[acyl-carrier protein]  (cytosol)

52. Enoyl-[acyl-carrier-protein] reductase (NADH) (n-C12:1), EC 1.3.1.9
   H+ + Nicotinamide adenine dinucleotide - reduced + Trans-3-cis-5-dodecenoyl-[acyl-carrier protein] -> Cis-dodec-5-enoyl-[acyl-carrier protein] (n-C12:1) + Nicotinamide adenine dinucleotide  (cytosol)
   Genes: WP_057898278.1

53. 3-oxoacyl-[acyl-carrier-protein] synthase (n-C14:1), EC 2.3.1.41
   Cis-dodec-5-enoyl-[acyl-carrier protein] (n-C12:1) + H+ + Malonyl-[acyl-carrier protein] -> 3-oxo-cis-myristol-7-eoyl-[acyl-carrier protein] + Acyl carrier protein + CO2  (cytosol)
   Genes: WP_057897971.1 or fabF [WP_057898373_1] or WP_091259663.1

54. 3-oxoacyl-[acyl-carrier-protein] reductase (n-C14:1), EC 1.1.1.100
   3-oxo-cis-myristol-7-eoyl-[acyl-carrier protein] + H+ + Nicotinamide adenine dinucleotide phosphate - reduced -> (R)-3-hydroxy-cis-myristol-7-eoyl-[acyl-carrier protein] + Nicotinamide adenine dinucleotide phosphate  (cytosol)
   Genes: phbB [WP_057899522_1] or K3F53_RS09155 [WP_062731153_1] or WP_091260530.1

55. 3-hydroxyacyl-[acyl-carrier-protein] dehydratase (n-C14:1), EC 4.2.1.61
   (R)-3-hydroxy-cis-myristol-7-eoyl-[acyl-carrier protein] -> H2O + Trans-3-cis-7-myristoleoyl-[acyl-carrier protein]  (cytosol)

56. Enoyl-[acyl-carrier-protein] reductase (NADH) (n-C14:1), EC 1.3.1.9
   H+ + Nicotinamide adenine dinucleotide - reduced + Trans-3-cis-7-myristoleoyl-[acyl-carrier protein] -> Nicotinamide adenine dinucleotide + Cis-tetradec-7-enoyl-[acyl-carrier protein] (n-C14:1)  (cytosol)
   Genes: WP_057898278.1

57. D-alanine-D-alanine ligase (reversible), EC 6.3.2.4
   2 D-Alanine + ATP <-> ADP + D-Alanyl-D-alanine + H+ + Phosphate  (cytosol)
   Genes: K3F53_RS13450 [WP_057898089_1]

58. UDP-N-acetylmuramoyl-L-alanyl-D-glutamyl-meso-2,6-diaminopimeloyl-D-alanyl-D-alanine synthetase, EC 6.3.2.10
   D-Alanyl-D-alanine + ATP + UDP-N-acetylmuramoyl-L-alanyl-D-gamma-glutamyl-meso-2,6-diaminopimelate -> ADP + H+ + Phosphate + UDP-N-acetylmuramoyl-L-alanyl-D-glutamyl-meso-2,6-diaminopimeloyl-D-alanyl-D-alanine  (cytosol)
   Genes: K3F53_RS07835 [WP_057899087_1] or WP_091260265.1

59. Phospho-N-acetylmuramoyl-pentapeptide-transferase (meso-2,6-diaminopimelate), EC 2.7.8.13
   Undecaprenyl phosphate + UDP-N-acetylmuramoyl-L-alanyl-D-glutamyl-meso-2,6-diaminopimeloyl-D-alanyl-D-alanine -> Undecaprenyl-diphospho-N-acetylmuramoyl-L-alanyl-D-glutamyl-meso-2,6-diaminopimeloyl-D-alanyl-D-alanine + UMP  (cytosol)
   Genes: mraY [WP_057898306_1]

60. UDP-N-acetylglucosamine-N-acetylmuramyl-(pentapeptide)pyrophosphoryl-undecaprenol N-acetylglucosamine transferase, EC 2.4.1.227
   UDP-N-acetyl-D-glucosamine + Undecaprenyl-diphospho-N-acetylmuramoyl-L-alanyl-D-glutamyl-meso-2,6-diaminopimeloyl-D-alanyl-D-alanine -> H+ + Undecaprenyl-diphospho-N-acetylmuramoyl-(N-acetylglucosamine)-L-ala-D-glu-meso-2,6-diaminopimeloyl-D-ala-D-ala + UDP  (cytosol)
   Genes: WP_091259582.1 or WP_091260591.1

61. PBP substrate translocator
   Undecaprenyl-diphospho-N-acetylmuramoyl-(N-acetylglucosamine)-L-ala-D-glu-meso-2,6-diaminopimeloyl-D-ala-D-ala [cytosol] <-> Undecaprenyl-diphospho-N-acetylmuramoyl-(N-acetylglucosamine)-L-ala-D-glu-meso-2,6-diaminopimeloyl-D-ala-D-ala [extracellular space]
   Genes: K3F53_RS12130 [WP_057898312_1]

62. Murein polymerizing transglycosylase 2 (three linked units)
   Two linked disacharide pentapeptide murein units (uncrosslinked, middle of chain) + Undecaprenyl-diphospho-N-acetylmuramoyl-(N-acetylglucosamine)-L-ala-D-glu-meso-2,6-diaminopimeloyl-D-ala-D-ala -> H+ + Three linked disacharide pentapeptide murein units (uncrosslinked, middle of chain) + Undecaprenyl diphosphate  (extracellular space)
   Genes: K3F53_RS04700 [WP_057899607_1]

63. Murein crosslinking transpeptidase 1A:(A2pm->D-ala) (periplasm)
   Three linked disacharide pentapeptide murein units (uncrosslinked, middle of chain) -> 2 D-Alanine + Three disacharide linked murein units (pentapeptide crosslinked tetrapeptide (A2pm->D-ala) tetrapeptide corsslinked tetrapeptide (A2pm->D-ala)) (middle of chain)  (extracellular space)
   Genes: K3F53_RS04700 [WP_057899607_1]

64. Murein D,D-carboxypeptidase (murein5px4px4p) (periplasm), EC 3.4.16.4
   H2O + Three disacharide linked murein units (pentapeptide crosslinked tetrapeptide (A2pm->D-ala) tetrapeptide corsslinked tetrapeptide (A2pm->D-ala)) (middle of chain) -> D-Alanine + Three disacharide linked murein units (tetrapeptide crosslinked tetrapeptide (A2pm->D-ala) & tetrapeptide corsslinked tetrapeptide (A2pm->D-ala)) (middle of chain)  (extracellular space)
   Genes: K3F53_RS06030 [WP_057899394_1]

65. Undecaprenyl-diphosphatase (periplasm)
   H2O + Undecaprenyl diphosphate -> H+ + Phosphate + Undecaprenyl phosphate  (extracellular space)
   Genes: WP_091261061.1

66. Murein polymerizing transglycosylase
   2 Undecaprenyl-diphospho-N-acetylmuramoyl-(N-acetylglucosamine)-L-ala-D-glu-meso-2,6-diaminopimeloyl-D-ala-D-ala -> 2 H+ + Two linked disacharide pentapeptide murein units (uncrosslinked, middle of chain) + 2 Undecaprenyl diphosphate  (extracellular space)
   Genes: K3F53_RS04700 [WP_057899607_1]

67. Murein crosslinking transpeptidase 1A:(A2pm->D-ala) (periplasm)
   Two linked disacharide pentapeptide murein units (uncrosslinked, middle of chain) -> D-Alanine + Two disacharide linked murein units, pentapeptide crosslinked tetrapeptide (A2pm->D-ala) (middle of chain)  (extracellular space)
   Genes: K3F53_RS04700 [WP_057899607_1]

68. Murein D,D-carboxypeptidase (murein5px4p) (periplasm), EC 3.4.16.4
   H2O + Two disacharide linked murein units, pentapeptide crosslinked tetrapeptide (A2pm->D-ala) (middle of chain) -> D-Alanine + Two disacharide linked murein units, tetrapeptide corsslinked tetrapeptide (A2pm->D-ala) (middle of chain)  (extracellular space)
   Genes: K3F53_RS06030 [WP_057899394_1]

69. Murein crosslinking transpeptidase 1B:(A2pm->A2pm) (periplasm)
   Two linked disacharide pentapeptide murein units (uncrosslinked, middle of chain) -> D-Alanyl-D-alanine + Two disacharide linked murein units, pentapeptide corsslinked tripeptide (A2pm->A2pm) (middle of chain)  (extracellular space)
   Genes: K3F53_RS04700 [WP_057899607_1]

70. Murein D,D-carboxypeptidase (murein5p5p) (periplasm), EC 3.4.16.4
   H2O + Two linked disacharide pentapeptide murein units (uncrosslinked, middle of chain) -> D-Alanine + Two linked disacharide pentapeptide and tetrapeptide murein units (uncrosslinked, middle of chain)  (extracellular space)
   Genes: K3F53_RS06030 [WP_057899394_1]

71. Murein D,D-carboxypeptidase (murein5p4p) (periplasm), EC 3.4.16.4
   H2O + Two linked disacharide pentapeptide and tetrapeptide murein units (uncrosslinked, middle of chain) -> D-Alanine + Two linked disacharide tetrapeptide murein units (uncrosslinked, middle of chain)  (extracellular space)
   Genes: K3F53_RS06030 [WP_057899394_1]

72. Ethanolamine ammonia-lyase, EC 4.3.1.7
   Ethanolamine -> Acetaldehyde + Ammonium  (cytosol)
   Genes: eutC [WP_057898957_1] and K3F53_RS08585 [WP_057898958_1]

73. Fatty-acid-CoA ligase (decanoate transport via vectoral Co-A coupling)
   ATP [cytosol] + Coenzyme A [cytosol] + Decanoate (n-C10:0) [periplasm] + H+ [periplasm] -> AMP [cytosol] + Decanoyl-CoA (n-C10:0CoA) [cytosol] + H+ [cytosol] + Diphosphate [cytosol]
   Genes: WP_091260119.1 or WP_091260257.1

74. Fatty-acid-CoA thioesterase (decanoate), EC 3.1.2.2
   Decanoyl-CoA (n-C10:0CoA) + H2O -> Coenzyme A + Decanoate (n-C10:0) + H+  (cytosol)

75. Fatty-acid-CoA ligase (dodecanoate transport via vectoral Co-A coupling)
   ATP [cytosol] + Coenzyme A [cytosol] + Dodecanoate (n-C12:0) [periplasm] + H+ [periplasm] -> AMP [cytosol] + Dodecanoyl-CoA (n-C12:0CoA) [cytosol] + H+ [cytosol] + Diphosphate [cytosol]
   Genes: WP_091260119.1 or WP_091260257.1

76. Fatty-acid-CoA thioesterase (dodecanoate), EC 3.1.2.2
   Dodecanoyl-CoA (n-C12:0CoA) + H2O -> Coenzyme A + Dodecanoate (n-C12:0) + H+  (cytosol)

77. Fatty-acid-CoA ligase (tetradecanoate transport via vectoral Co-A coupling)
   ATP [cytosol] + Coenzyme A [cytosol] + H+ [periplasm] + Tetradecanoate (n-C14:0) [periplasm] -> AMP [cytosol] + H+ [cytosol] + Diphosphate [cytosol] + Tetradecanoyl-CoA (n-C14:0CoA) [cytosol]
   Genes: WP_091260119.1 or WP_091260257.1

78. Fatty-acid-CoA thioesterase (tetradecanoate), EC 3.1.2.2
   H2O + Tetradecanoyl-CoA (n-C14:0CoA) -> Coenzyme A + H+ + Tetradecanoate (n-C14:0)  (cytosol)
   Genes: K3F53_RS12935 [WP_057900260_1]

79. Fatty-acid-CoA ligase (tetradecenoate transport via vectoral Co-A coupling)
   ATP [cytosol] + Coenzyme A [cytosol] + H+ [periplasm] + Tetradecenoate (n-C14:1) [periplasm] -> AMP [cytosol] + H+ [cytosol] + Diphosphate [cytosol] + Tetradecenoyl-CoA (n-C14:1CoA) [cytosol]
   Genes: WP_091260119.1 or WP_091260257.1

80. Fatty-acid-CoA thioesterase (tetradecenoate)
   H2O + Tetradecenoyl-CoA (n-C14:1CoA) -> Coenzyme A + H+ + Tetradecenoate (n-C14:1)  (cytosol)

81. Fatty-acid-CoA ligase (hexadecanoate transport via vectoral Co-A coupling)
   ATP [cytosol] + Coenzyme A [cytosol] + H+ [periplasm] + Hexadecanoate (n-C16:0) [periplasm] -> AMP [cytosol] + H+ [cytosol] + Palmitoyl-CoA (n-C16:0CoA) [cytosol] + Diphosphate [cytosol]
   Genes: WP_091260119.1 or WP_091260257.1

82. Fatty-acid-CoA thioesterase (hexadecanoate), EC 3.1.2.22
   H2O + Palmitoyl-CoA (n-C16:0CoA) -> Coenzyme A + H+ + Hexadecanoate (n-C16:0)  (cytosol)
   Genes: K3F53_RS12935 [WP_057900260_1]

83. Fatty-acid-CoA ligase (hexadecenoate transport via vectoral Co-A coupling)
   ATP [cytosol] + Coenzyme A [cytosol] + H+ [periplasm] + Hexadecenoate (n-C16:1) [periplasm] -> AMP [cytosol] + H+ [cytosol] + Hexadecenoyl-CoA (n-C16:1CoA) [cytosol] + Diphosphate [cytosol]
   Genes: WP_091260119.1 or WP_091260257.1

84. Fatty-acid-CoA thioesterase (hexadecenoate)
   H2O + Hexadecenoyl-CoA (n-C16:1CoA) -> Coenzyme A + H+ + Hexadecenoate (n-C16:1)  (cytosol)
   Genes: K3F53_RS12935 [WP_057900260_1]

85. Fatty-acid-CoA ligase (octadecanoate transport via vectoral Co-A coupling)
   ATP [cytosol] + Coenzyme A [cytosol] + H+ [periplasm] + Octadecanoate (n-C18:0) [periplasm] -> AMP [cytosol] + H+ [cytosol] + Diphosphate [cytosol] + Stearoyl-CoA (n-C18:0CoA) [cytosol]
   Genes: WP_091260119.1 or WP_091260257.1

86. Fatty-acid-CoA ligase (octadecenoate transport via vectoral Co-A coupling)
   ATP [cytosol] + Coenzyme A [cytosol] + H+ [periplasm] + Octadecenoate (n-C18:1) [periplasm] -> AMP [cytosol] + H+ [cytosol] + Octadecenoyl-CoA (n-C18:1CoA) [cytosol] + Diphosphate [cytosol]
   Genes: WP_091260119.1 or WP_091260257.1

87. Fatty-acid-CoA ligase (hexanoate transport via vectoral Co-A coupling)
   ATP [cytosol] + Coenzyme A [cytosol] + H+ [periplasm] + Hexanoate (n-C6:0) [periplasm] -> AMP [cytosol] + H+ [cytosol] + Hexanoyl-CoA (n-C6:0CoA) [cytosol] + Diphosphate [cytosol]
   Genes: WP_091260119.1 or WP_091260257.1

88. Fatty-acid-CoA ligase (octanoate transport via vectoral Co-A coupling)
   ATP [cytosol] + Coenzyme A [cytosol] + H+ [periplasm] + Octanoate (n-C8:0) [periplasm] -> AMP [cytosol] + H+ [cytosol] + Octanoyl-CoA (n-C8:0CoA) [cytosol] + Diphosphate [cytosol]
   Genes: WP_091260119.1 or WP_091260257.1

89. Fatty-acid-CoA thioesterase (octanoate)
   H2O + Octanoyl-CoA (n-C8:0CoA) -> Coenzyme A + H+ + Octanoate (n-C8:0)  (cytosol)

90. Glucosamine-1-phosphate N-acetyltransferase, EC 2.3.1.157
   Acetyl-CoA + D-Glucosamine 1-phosphate -> N-Acetyl-D-glucosamine 1-phosphate + Coenzyme A + H+  (cytosol)
   Genes: glmU [WP_057897138_1]

91. UDP-N-acetylglucosamine diphosphorylase, EC 2.7.7.23
   N-Acetyl-D-glucosamine 1-phosphate + H+ + UTP -> Diphosphate + UDP-N-acetyl-D-glucosamine  (cytosol)
   Genes: glmU [WP_057897138_1]

92. UDP-N-acetylglucosamine 1-carboxyvinyltransferase, EC 2.5.1.7
   Phosphoenolpyruvate + UDP-N-acetyl-D-glucosamine -> Phosphate + UDP-N-acetyl-3-O-(1-carboxyvinyl)-D-glucosamine  (cytosol)
   Genes: K3F53_RS17670 [WP_057897378_1] or murA [WP_057897424_1] or murA [WP_057898310_1]

93. UDP-N-acetylenolpyruvoylglucosamine reductase, EC 1.3.1.98
   H+ + Nicotinamide adenine dinucleotide phosphate - reduced + UDP-N-acetyl-3-O-(1-carboxyvinyl)-D-glucosamine -> Nicotinamide adenine dinucleotide phosphate + UDP-N-acetylmuramate  (cytosol)
   Genes: murB [WP_057898309_1]

94. UDP-N-acetylmuramoyl-L-alanine synthetase, EC 6.3.2.8
   L-Alanine + ATP + UDP-N-acetylmuramate -> ADP + H+ + Phosphate + UDP-N-acetylmuramoyl-L-alanine  (cytosol)
   Genes: WP_091260434.1

95. UDP-N-acetylmuramoyl-L-alanyl-D-glutamate synthetase, EC 6.3.2.9
   ATP + D-Glutamate + UDP-N-acetylmuramoyl-L-alanine -> ADP + H+ + Phosphate + UDP-N-acetylmuramoyl-L-alanyl-D-glutamate  (cytosol)
   Genes: WP_091259579.1

96. UDP-N-acetylmuramoyl-L-alanyl-D-glutamyl-meso-2,6-diaminopimelate synthetase, EC 6.3.2.13
   Meso-2,6-Diaminoheptanedioate + ATP + UDP-N-acetylmuramoyl-L-alanyl-D-glutamate -> ADP + H+ + Phosphate + UDP-N-acetylmuramoyl-L-alanyl-D-gamma-glutamyl-meso-2,6-diaminopimelate  (cytosol)
   Genes: WP_091259576.1

97. Alpha-D-glucose cytidylyltransferase, EC 2.7.7.33
   CTP + D-Glucose 1-phosphate + H+ <-> Diphosphate + CDP-glucose  (cytosol)

98. CDP glucose 4 6 dehydratase, EC 4.2.1.45
   CDP-glucose -> H2O + CDP-4-dehydro-6-deoxy-D-glucose  (cytosol)

99. CDP 4 dehydro 6 deoxyglucose reductase
   H+ + Nicotinamide adenine dinucleotide - reduced + CDP-4-dehydro-6-deoxy-D-glucose -> H2O + Nicotinamide adenine dinucleotide + CDP-4-dehydro-3-6-dideoxy-D-glucose  (cytosol)

100. CDP abequose synthase
   H+ + Nicotinamide adenine dinucleotide - reduced + CDP-4-dehydro-3-6-dideoxy-D-glucose -> Nicotinamide adenine dinucleotide + CDP-abequose  (cytosol)

101. Abequosyl transferase
   CDP-abequose + Undecaprenyl diphosphate galactose-rhamnose-mannose -> CDP + H+ + Undecaprenyl diphosphate galactose-rhamnose-mannose-abequose  (cytosol)

102. O-antigen Acetyl-Transferase
   Acetyl-CoA + Undecaprenyl diphosphate galactose-rhamnose-mannose-abequose -> Coenzyme A + Undecaprenyl diphosphate galactose-rhamnose-mannose-abequose-acetyl  (cytosol)

103. Glucose-1-phosphate thymidylyltransferase, EC 2.7.7.24
   DTTP + D-Glucose 1-phosphate + H+ -> DTDPglucose + Diphosphate  (cytosol)
   Genes: WP_057897461.1 or WP_091261039.1

104. DTDPglucose 4,6-dehydratase, EC 4.2.1.46
   DTDPglucose -> DTDP-4-dehydro-6-deoxy-D-glucose + H2O  (cytosol)
   Genes: WP_057897462.1 or WP_091261020.1

105. DTDP-4-dehydrorhamnose 3,5-epimerase, EC 5.1.3.13
   DTDP-4-dehydro-6-deoxy-D-glucose -> DTDP-4-dehydro-6-deoxy-L-mannose  (cytosol)

106. DTDP-4-dehydrorhamnose reductase, EC 1.1.1.133
   DTDP-4-dehydro-6-deoxy-L-mannose + H+ + Nicotinamide adenine dinucleotide phosphate - reduced -> DTDP-L-rhamnose + Nicotinamide adenine dinucleotide phosphate  (cytosol)

107. Rhamnosyl transferase
   DTDP-L-rhamnose + Undecaprenyl diphosphate galactose -> DTDP + H+ + Undecaprenyl diphosphate galactose-rhamnose  (cytosol)

108. Mannosyl transferase
   GDP-D-mannose + Undecaprenyl diphosphate galactose-rhamnose -> GDP + H+ + Undecaprenyl diphosphate galactose-rhamnose-mannose  (cytosol)

109. UTP-glucose-1-phosphate uridylyltransferase (irreversible), EC 2.7.7.9
   D-Glucose 1-phosphate + H+ + UTP -> Diphosphate + UDPglucose  (cytosol)
   Genes: K3F53_RS10265 [WP_091260049_1]

110. UDPglucose 6-dehydrogenase, EC 1.1.1.22
   H2O + 2 Nicotinamide adenine dinucleotide + UDPglucose -> 3 H+ + 2 Nicotinamide adenine dinucleotide - reduced + UDP-D-glucuronate  (cytosol)
   Genes: K3F53_RS00430 [WP_057897158_1] or K3F53_RS17335 [WP_057897439_1] or K3F53_RS10260 [WP_091260047_1] or WP_091260940.1

111. Glutamine-fructose-6-phosphate transaminase, EC 2.6.1.16
   D-Fructose 6-phosphate + L-Glutamine -> D-Glucosamine 6-phosphate + L-Glutamate  (cytosol)
   Genes: glmS [WP_057899148_1] or glmS [WP_057900107_1]

112. Phosphoglucosamine mutase, EC 5.4.2.10
   D-Glucosamine 1-phosphate <-> D-Glucosamine 6-phosphate  (cytosol)
   Genes: glmM [WP_057900108_1]

113. Glutamate racemase, EC 5.1.1.3
   D-Glutamate <-> L-Glutamate  (cytosol)
   Genes: racE [WP_057897842_1]

114. Murein D,D-carboxypeptidase (murein5p3p) (periplasm), EC 3.4.16.4
   H2O + Two linked disacharide pentapeptide and tripeptide murein units (uncrosslinked, middle of chain) -> D-Alanine + Two linked disacharide tetrapeptide and tripeptide murein units (uncrosslinked, middle of chain)  (extracellular space)
   Genes: K3F53_RS06030 [WP_057899394_1]

115. Myo-inositol 1-phosphatase, EC 3.1.3.25
   H2O + 1D-myo-Inositol 1-phosphate -> Myo-Inositol + Phosphate  (cytosol)
   Genes: WP_057900403.1

116. Undecaprenyl-diphosphatase
   H2O + Undecaprenyl diphosphate -> H+ + Phosphate + Undecaprenyl phosphate  (cytosol)
   Genes: WP_057898769.1 or K3F53_RS08110 [WP_057899035_1] or bacA [WP_057899866_1] or WP_091261061.1

117. Undecaprenol-phosphate galactosephosphotransferase
   2 H+ + Undecaprenyl phosphate + UDPgalactose -> UMP + Undecaprenyl diphosphate galactose  (cytosol)

118. GDP-mannose phyrophosphatase, EC 3.6.1.21
   GDP-D-mannose + H2O -> GMP + 2 H+ + D-Mannose 1-phosphate  (cytosol)

119. Mannose-1-phosphate guanylyltransferase (GDP), EC 2.7.7.22
   GDP + H+ + D-Mannose 1-phosphate -> GDP-D-mannose + Phosphate  (cytosol)
   Genes: WP_057897468.1 or WP_057900338.1 or WP_091259772.1

Genes: phbB, K3F53_RS09155, WP_091260530.1, WP_057897971.1, fabF, WP_091259663.1, WP_091261516.1, K3F53_RS11795, K3F53_RS13450, WP_057898278.1, eutC, K3F53_RS08585, K3F53_RS12935, WP_091260119.1, WP_091260257.1, glmU, WP_057897461.1, WP_091261039.1, K3F53_RS10265, glmS, racE, WP_057897468.1, WP_057900338.1, WP_091259772.1, K3F53_RS04700, K3F53_RS06030, WP_057900403.1, mraY, glmM, WP_057897462.1, WP_091261020.1, WP_091259576.1, K3F53_RS12130, K3F53_RS17670, murA, WP_091259582.1, WP_091260591.1, WP_091259579.1, WP_091260434.1, murB, WP_057898769.1, K3F53_RS08110, bacA, WP_091261061.1, K3F53_RS00430, K3F53_RS17335, K3F53_RS10260, WP_091260940.1, K3F53_RS07835, WP_091260265.1

Subsystem: Cell Envelope Biosynthesis